Path2Models BMID000000140419: Thiamine metabolism
Organism: Phaeodactylum tricornutum (strain CCAP 1055/1)
6 reactions and 7 genes.
The model assigns no subsystems; reactions are grouped by the KEGG pathway of their KEGG reaction, so a group may be only a fragment of its pathway. Arrows are two-way because the pipeline did not curate directions.

1. Thiamin-triphosphate phosphohydrolase (MNXR55944_i), EC 3.6.1.28
   Thiamin triphosphate + H2O ⇌ H(+) + Thiamine diphosphate + phosphate  (intracellular)
   Genes: PHATRDRAFT_37234 or PHATRDRAFT_5423

2. ATP:thiamine-diphosphate phosphotransferase (MNXR55955_i), EC 2.7.4.15, 2.7.6.2
   Thiamin triphosphate + ADP ⇌ ATP + Thiamine diphosphate  (intracellular)
   Genes: PHATRDRAFT_5423 or PHATRDRAFT_37234

3. ATP:thiamine diphosphotransferase (MNXR59170_i), EC 2.7.6.2
   H(+) + AMP + Thiamine diphosphate ⇌ ATP + Thiamine  (intracellular)
   Genes: PHATRDRAFT_5423

4. L-cysteine:[ThiI] sulfurtransferase (MNXR48815_i), EC 2.8.1.7
   L-cysteine zwitterion + [Enzyme]-cysteine ⇌ L-alanine zwitterion + [Enzyme]-S-sulfanylcysteine  (intracellular)
   Genes: sufS or CsdB or IscS

5. R03472 (MNXR15334_i)
   4-amino-5-hydroxymethyl-2-methylpyrimidine ⇌ 5-amino-1-(5-phosphonato-D-ribosyl)imidazol-3-ium  (intracellular)
   Genes: PHATRDRAFT_38085

6. 1-Deoxy-D-xylulose-5-phosphate pyruvate-lyase (carboxylating) (MNXR1819_i), EC 2.2.1.7
   H(+) + pyruvate + D-glyceraldehyde 3-phosphate ⇌ CO(2) + 1-deoxy-D-xylulose 5-phosphate(2-)  (intracellular)
   Genes: DXS

Genes: PHATRDRAFT_37234, PHATRDRAFT_5423, sufS, CsdB, IscS, PHATRDRAFT_38085, DXS